Organism: Glycine max
Source: MapMan bin assignment (MapMan store resource 533)

Hydrolase (2):
LOC100780821, LOC100807674

MapMan bin: Phytohormone action > auxin > biosynthesis > indole-3-acetamide (IAM) pathway
Identifier: 11.2.1.2
Parent bin: Phytohormone action > auxin > biosynthesis
Child terms with annotated genes: Phytohormone action > auxin > biosynthesis > indole-3-acetamide (IAM) pathway > indole-3-acetamide hydrolase (2)
